Regulon: Migut.A00718 targets
Species: Mimulus guttatus
Database: PlantRegMap
Method: promoter motif matches that lie in conserved elements or pass the FunTFBS conservation filter

Targets with a functional binding site (FunTFBS) (20):
Migut.A00096, Migut.C00016, Migut.C01393, Migut.C01394, Migut.D02432, Migut.E00750, Migut.G01078, Migut.G01199, Migut.H00222, Migut.H00938, Migut.H02498, Migut.J00283, Migut.J01185, Migut.J01761, Migut.J01843, Migut.J01844, Migut.L01116, Migut.M00514, Migut.N00247, Migut.N02638

Targets with a motif in a conserved element (58):
Migut.H01266, Migut.N00094, Migut.G00049, Migut.G01029, Migut.L00524, Migut.F01502, Migut.C01406, Migut.F00033, Migut.K00682, Migut.C01360, Migut.A00535, Migut.H01415, Migut.L01910, Migut.J00724, Migut.K01491, Migut.B01797, Migut.B01380, Migut.K01501, Migut.L01330, Migut.E01028, Migut.F01268, Migut.H01344, Migut.B01334, Migut.L02035, Migut.D01259,
Migut.N03216, Migut.N03202, Migut.H01101, Migut.D01365, Migut.G00504, Migut.I00398, Migut.I00683, Migut.B00755, Migut.F00427, Migut.D02079, Migut.C00552, Migut.J00777, Migut.G01068, Migut.J01222, Migut.F01018, Migut.H01465, Migut.M00023, Migut.H00843, Migut.I00879, Migut.B01237, Migut.H01880, Migut.L01942, Migut.L00683, Migut.D01601, Migut.D01354,
Migut.N02732, Migut.G00121, Migut.H00288, Migut.N03258, Migut.N02753, Migut.M00902, Migut.A01187, Migut.G00025
